Glycolysis/gluconeogenesis in Erysipelotrichaceae bacterium 6 1 45
Subsystem of AGORA2 Erysipelotrichaceae bacterium 6 1 45, a genome-scale metabolic model of Erysipelotrichaceae bacterium 6 1 45, version 2.01. It holds 29 reactions and 62 genes.

- H2O + Salicin 6-phosphate → 2-(Hydroxymethyl)phenol + D-Glucose 6-phosphate in the cytosol. 6-phospho-beta-glucosidase (EC 3.2.1.86), encoded by HMPREF0981_RS17145 or HMPREF0981_RS14610 or HMPREF0981_RS04270 or HMPREF0981_RS13110 or HMPREF0981_RS00410 or HMPREF0981_RS18495 or HMPREF0981_RS12075 or HMPREF0981_RS09690 or HMPREF0981_RS09215 or HMPREF0981_RS21080 or HMPREF0981_RS17095 or HMPREF0981_RS22640 or HMPREF0981_RS01635 or HMPREF0981_RS13435 or HMPREF0981_RS14620 or HMPREF0981_RS15880 or HMPREF0981_RS16405 or HMPREF0981_RS13365 or HMPREF0981_RS01640 or HMPREF0981_RS04275. MetaNetX MNXR68225.
- D-Glucose 6-phosphate ⇌ beta-D-glucose 6-phosphate in the cytosol. alpha-D-Glucose 6-phosphate ketol-isomerase (EC 5.3.1.9), encoded by HMPREF0981_RS02145 or HMPREF0981_RS16920 or HMPREF0981_RS01895. MetaNetX MNXR69084.
- beta-D-glucose 6-phosphate ⇌ D-Fructose 6-phosphate in the cytosol. beta-D-Glucose 6-phosphate ketol-isomerase (EC 5.3.1.9), encoded by HMPREF0981_RS02145 or HMPREF0981_RS16920 or HMPREF0981_RS01895. MetaNetX MNXR82946.
- ATP + D-Fructose 6-phosphate → ADP + D-Fructose 1,6-bisphosphate + H+ in the cytosol. Phosphofructokinase (EC 2.7.1.11), encoded by HMPREF0981_RS23165 or HMPREF0981_RS21400. MetaNetX MNXR102507.
- D-Fructose 1,6-bisphosphate ⇌ Dihydroxyacetone phosphate + Glyceraldehyde 3-phosphate in the cytosol. Fructose-Bisphosphate Aldolase (EC 4.1.2.13), encoded by (HMPREF0981_RS15555 or HMPREF0981_RS15965 or HMPREF0981_RS14040 or HMPREF0981_RS05590 or HMPREF0981_RS01670 or HMPREF0981_RS02305 or HMPREF0981_RS21645 or HMPREF0981_RS01675 or HMPREF0981_RS17750 or HMPREF0981_RS00505 or HMPREF0981_RS15910 or HMPREF0981_RS06435) or HMPREF0981_RS09525. Rhea 14732; KEGG R01068; MetaNetX MNXR99459.
- Dihydroxyacetone phosphate ⇌ Glyceraldehyde 3-phosphate in the cytosol. Triose-Phosphate Isomerase (EC 5.3.1.1), encoded by HMPREF0981_RS15705. KEGG R01015; MetaNetX MNXR104918.
- Glyceraldehyde 3-phosphate + NAD+ + phosphate ⇌ 3-Phospho-D-glyceroyl phosphate + H+ + NADH in the cytosol. Glyceraldehyde-3-Phosphate Dehydrogenase (EC 1.2.1.12, 1.2.1.59), encoded by HMPREF0981_RS03980. Rhea 10303; KEGG R01061; MetaNetX MNXR100040.
- 3-Phospho-D-glycerate + ATP ⇌ 3-Phospho-D-glyceroyl phosphate + ADP in the cytosol. Phosphoglycerate Kinase (EC 2.7.2.3), encoded by HMPREF0981_RS15700. Rhea 14804; KEGG R01512; MetaNetX MNXR102538.
- D-Glucose 6-phosphate ⇌ D-Fructose 6-phosphate in the cytosol. Glucose-6-Phosphate Isomerase (EC 5.3.1.9), encoded by HMPREF0981_RS02145 or HMPREF0981_RS16920 or HMPREF0981_RS01895. MetaNetX MNXR102535.
- beta D-Glucose 1-phosphate ⇌ beta-D-glucose 6-phosphate in the cytosol. phosphoglucomutase (EC 5.4.2.2), encoded by HMPREF0981_RS01990. MetaNetX MNXR6562.
- D-Glucose 1-phosphate ⇌ D-Glucose 6-phosphate in the cytosol. Phosphoglucomutase (EC 5.4.2.2, 5.4.2.5, 5.4.2.8), no gene assigned. KEGG R08639; MetaNetX MNXR102548.
- H2O + Salicin 6-phosphate → 2-(Hydroxymethyl)phenol + beta-D-glucose 6-phosphate in the cytosol. Salicin 6 phosphate glucohydrolase (EC 3.2.1.86), encoded by HMPREF0981_RS01635 or HMPREF0981_RS22640 or HMPREF0981_RS15880 or HMPREF0981_RS14620 or HMPREF0981_RS13435 or HMPREF0981_RS13365 or HMPREF0981_RS16405 or HMPREF0981_RS04275 or HMPREF0981_RS01640 or HMPREF0981_RS04270 or HMPREF0981_RS14610 or HMPREF0981_RS17145 or HMPREF0981_RS13110 or HMPREF0981_RS09690 or HMPREF0981_RS12075 or HMPREF0981_RS18495 or HMPREF0981_RS00410 or HMPREF0981_RS17095 or HMPREF0981_RS21080 or HMPREF0981_RS09215. MetaNetX MNXR54928.
- Arbutin 6-phosphate + H2O → D-Glucose 6-phosphate + Hydroquinone in the cytosol. Arbutin 6-phosphate glucohydrolase (EC 3.2.1.86), encoded by HMPREF0981_RS22640 or HMPREF0981_RS01635 or HMPREF0981_RS13435 or HMPREF0981_RS14620 or HMPREF0981_RS15880 or HMPREF0981_RS16405 or HMPREF0981_RS13365 or HMPREF0981_RS01640 or HMPREF0981_RS04275 or HMPREF0981_RS17145 or HMPREF0981_RS14610 or HMPREF0981_RS04270 or HMPREF0981_RS13110 or HMPREF0981_RS18495 or HMPREF0981_RS00410 or HMPREF0981_RS09690 or HMPREF0981_RS12075 or HMPREF0981_RS09215 or HMPREF0981_RS21080 or HMPREF0981_RS17095. MetaNetX MNXR80352.
- Arbutin 6-phosphate + H2O → beta-D-glucose 6-phosphate + Hydroquinone in the cytosol. Arbutin 6-phosphate glucohydrolase (EC 3.2.1.86), encoded by HMPREF0981_RS01635 or HMPREF0981_RS22640 or HMPREF0981_RS14620 or HMPREF0981_RS15880 or HMPREF0981_RS13435 or HMPREF0981_RS16405 or HMPREF0981_RS13365 or HMPREF0981_RS01640 or HMPREF0981_RS04275 or HMPREF0981_RS14610 or HMPREF0981_RS04270 or HMPREF0981_RS17145 or HMPREF0981_RS13110 or HMPREF0981_RS12075 or HMPREF0981_RS09690 or HMPREF0981_RS18495 or HMPREF0981_RS00410 or HMPREF0981_RS21080 or HMPREF0981_RS17095 or HMPREF0981_RS09215. MetaNetX MNXR79708.
- Ethanol + NAD+ ⇌ Acetaldehyde + H+ + NADH in the cytosol. alcohol dehydrogenase (ethanol) (EC 1.1.1.1, 1.1.1.71), encoded by HMPREF0981_RS05620 or HMPREF0981_RS14360 or HMPREF0981_RS02295. Rhea 25293; KEGG R00754; MetaNetX MNXR95725.
- Acetaldehyde + H2O + NAD+ → Acetate + 2 H+ + NADH in the cytosol. Aldehyde Dehydrogenase (Acetaldehyde, NAD) (EC 1.2.1.3, 1.2.1.5), encoded by HMPREF0981_RS18865. Rhea 25297; KEGG R00710; MetaNetX MNXR95749.
- 6-Phospho-beta-D-glucosyl-(1,4)-D-glucose + H2O → D-Glucose 6-phosphate + D-glucose in the cytosol. 6-phospho-beta-glucosidase (EC 3.2.1.86), encoded by HMPREF0981_RS21080 or HMPREF0981_RS17095 or HMPREF0981_RS09215 or HMPREF0981_RS09690 or HMPREF0981_RS12075 or HMPREF0981_RS00410 or HMPREF0981_RS18495 or HMPREF0981_RS13110 or HMPREF0981_RS14610 or HMPREF0981_RS04270 or HMPREF0981_RS17145 or HMPREF0981_RS01640 or HMPREF0981_RS04275 or HMPREF0981_RS16405 or HMPREF0981_RS13365 or HMPREF0981_RS14620 or HMPREF0981_RS15880 or HMPREF0981_RS13435 or HMPREF0981_RS01635 or HMPREF0981_RS22640. MetaNetX MNXR93692.
- ATP + D-glucose → ADP + D-Glucose 6-phosphate + H+ in the cytosol. Hexokinase (D-Glucose:ATP) (EC 2.7.1.1, 2.7.1.2), encoded by HMPREF0981_RS21345 or HMPREF0981_RS01645. Rhea 17828; KEGG R00299; MetaNetX MNXR100612.
- D-Glycerate 2-phosphate ⇌ H2O + Phosphoenolpyruvate in the cytosol. Enolase (EC 4.2.1.11), encoded by HMPREF0981_RS04040. Rhea 10167; KEGG R00658; MetaNetX MNXR97932.
- ADP + H+ + Phosphoenolpyruvate → ATP + Pyruvate in the cytosol. Pyruvate Kinase (EC 2.7.1.40), encoded by HMPREF0981_RS21395 or HMPREF0981_RS08165. Rhea 18160; KEGG R00200; MetaNetX MNXR103371.
- L-lactate + NAD+ ⇌ H+ + NADH + Pyruvate in the cytosol. L-Lactate Dehydrogenase (EC 1.1.1.27), encoded by HMPREF0981_RS20310 or HMPREF0981_RS05495 or HMPREF0981_RS05500. Rhea 23447; KEGG R00703; MetaNetX MNXR101040.
- ATP + phosphate + Pyruvate → AMP + H+ + Phosphoenolpyruvate + Diphosphate in the cytosol. Pyruvate,phosphate dikinase. (EC 2.7.9.1), encoded by HMPREF0981_RS23685. MetaNetX MNXR4389.
- ATP + D-Fructose 1-phosphate → ADP + D-Fructose 1,6-bisphosphate + H+ in the cytosol. fructose-1-phosphate kinase (EC 2.7.1.56), encoded by (HMPREF0981_RS17025 or HMPREF0981_RS18150) and unknown gene. MetaNetX MNXR2301.
- ATP + D-Glucose 1-phosphate + H+ → ADP alpha-D-glucoside(2-) + Diphosphate in the cytosol. glucose-1-phosphate adenylyltransferase (EC 2.7.7.27), encoded by HMPREF0981_RS15435 and HMPREF0981_RS15440. MetaNetX MNXR33815.
- ATP + beta D-glucose → ADP + beta-D-glucose 6-phosphate + H+ in the cytosol. ATPD-glucose 6-phosphotransferase (EC 2.7.1.1), encoded by HMPREF0981_RS21345 or HMPREF0981_RS01645. MetaNetX MNXR5673.
- dihydrolipoamide + NAD+ → H+ + lipoamide + NADH in the cytosol. pyruvate dehydrogenase (dihydrolipoamide dehydrogenase) (EC 1.8.1.4), encoded by HMPREF0981_RS20085. MetaNetX MNXR55548.
- ATP + D-Tagatose 6-phosphate → ADP + H+ + D-Tagatose 1,6-biphosphate in the cytosol. Phosphofructokinase (EC 2.7.1.11), encoded by (unknown gene and (HMPREF0981_RS17025 or HMPREF0981_RS18150)) or (HMPREF0981_RS21400 or HMPREF0981_RS23165). MetaNetX MNXR4173.
- D-Glycerate 2-phosphate ⇌ 3-Phospho-D-glycerate in the cytosol. Phosphoglycerate Mutase (EC 5.4.2.1, 5.4.2.11, 5.4.2.12), encoded by HMPREF0981_RS22080 or HMPREF0981_RS01625. Rhea 15904; KEGG R01518; MetaNetX MNXR102547.
- D-Glyceraldehyde + H2O + NAD+ ⇌ D-glycerate + 2 H+ + NADH in the cytosol. D-Glyceraldehyde:NAD+ Oxidoreductase Ec:1.2.1.3, encoded by HMPREF0981_RS18865. MetaNetX MNXR2740.

Genes: HMPREF0981_RS17145, HMPREF0981_RS14610, HMPREF0981_RS04270, HMPREF0981_RS13110, HMPREF0981_RS00410, HMPREF0981_RS18495, HMPREF0981_RS12075, HMPREF0981_RS09690, HMPREF0981_RS09215, HMPREF0981_RS21080, HMPREF0981_RS17095, HMPREF0981_RS22640, HMPREF0981_RS01635, HMPREF0981_RS13435, HMPREF0981_RS14620, HMPREF0981_RS15880, HMPREF0981_RS16405, HMPREF0981_RS13365, HMPREF0981_RS01640, HMPREF0981_RS04275, HMPREF0981_RS05620, HMPREF0981_RS14360, HMPREF0981_RS02295, HMPREF0981_RS18865, HMPREF0981_RS04040, HMPREF0981_RS15555, HMPREF0981_RS15965, HMPREF0981_RS14040, HMPREF0981_RS05590, HMPREF0981_RS01670, HMPREF0981_RS02305, HMPREF0981_RS21645, HMPREF0981_RS01675, HMPREF0981_RS17750, HMPREF0981_RS00505, HMPREF0981_RS15910, HMPREF0981_RS06435, HMPREF0981_RS09525, HMPREF0981_RS17025, HMPREF0981_RS18150, HMPREF0981_RS02145, HMPREF0981_RS16920, HMPREF0981_RS01895, HMPREF0981_RS03980, HMPREF0981_RS15435, HMPREF0981_RS15440, HMPREF0981_RS21345, HMPREF0981_RS01645, HMPREF0981_RS20310, HMPREF0981_RS05495, HMPREF0981_RS05500, HMPREF0981_RS20085, HMPREF0981_RS23165, HMPREF0981_RS21400, HMPREF0981_RS15700, HMPREF0981_RS22080, HMPREF0981_RS01625, HMPREF0981_RS01990, HMPREF0981_RS23685, HMPREF0981_RS21395, HMPREF0981_RS08165, HMPREF0981_RS15705